Arginine and proline metabolism - Aequorivita marisscotiae
KEGG pathway aequ00330
Organism: Aequorivita marisscotiae (Prokaryotes > Bacteria > Bacteroidota > Aequorivita)
Genes are placed on KEGG's reference pathway by orthology. The organism may not use every step.
Only part of this genome's gene assignments is listed here.
Class: Metabolism > Amino acid metabolism

## Proline metabolism (module M00972, complete in this genome)
(1) L-Ornithine <=> L-Glutamate 5-semialdehyde. L-Ornithine + 2-Oxoglutarate <=> L-Glutamate 5-semialdehyde + L-Glutamate (R00667, EC 2.6.1.13). Catalysed by ornithine--oxo-acid transaminase: rocD (QCQ61_12915).
(2) L-Glutamate 5-semialdehyde <=> (S)-1-Pyrroline-5-carboxylate. L-Glutamate 5-semialdehyde <=> (S)-1-Pyrroline-5-carboxylate + H2O (R03314). Non-enzymatic.
(3) (S)-1-Pyrroline-5-carboxylate <=> L-Proline. L-Proline + NAD+ <=> (S)-1-Pyrroline-5-carboxylate + NADH + H+ (R01248, EC 1.5.1.2). Catalysed by pyrroline-5-carboxylate reductase: proC (QCQ61_07215). Alternatively: L-Proline + NADP+ <=> (S)-1-Pyrroline-5-carboxylate + NADPH + H+ (R01251, EC 1.5.1.2). Catalysed by pyrroline-5-carboxylate reductase: proC.
(4) L-Proline => (S)-1-Pyrroline-5-carboxylate. Reaction R01253.

## Further reactions
- L-Glutamate => L-Glutamyl 5-phosphate. ATP + L-Glutamate <=> ADP + L-Glutamyl 5-phosphate (R00239, EC 2.7.2.11). Catalysed by glutamate 5-kinase: proB (QCQ61_07210).
- L-Glutamate 5-semialdehyde => L-Glutamate. L-Glutamate 5-semialdehyde + NADP+ + H2O <=> L-Glutamate + NADPH + H+ (R13148, EC 1.2.1.88). Catalysed by 1-pyrroline-5-carboxylate dehydrogenase: pruA (QCQ61_07680).
- N1-(3-Aminopropyl)agmatine => Urea + Spermidine. N1-(3-Aminopropyl)agmatine + H2O <=> Spermidine + Urea (R10347, EC 3.5.3.24). Catalysed by N1-aminopropylagmatine ureohydrolase: speB (QCQ61_06630).
- L-Glutamate 5-semialdehyde => L-Glutamate. L-Glutamate 5-semialdehyde + NAD+ + H2O <=> L-Glutamate + NADH + H+ (R00245, EC 1.2.1.88). Catalysed by 1-pyrroline-5-carboxylate dehydrogenase: pruA.
- (S)-1-Pyrroline-5-carboxylate => L-Glutamate. (S)-1-Pyrroline-5-carboxylate + NAD+ + 2 H2O <=> L-Glutamate + NADH + H+ (R00707, EC 1.2.1.88). Catalysed by 1-pyrroline-5-carboxylate dehydrogenase: pruA.
- L-1-Pyrroline-3-hydroxy-5-carboxylate => Hydroxyproline. Hydroxyproline + NAD+ <=> L-1-Pyrroline-3-hydroxy-5-carboxylate + NADH + H+ (R03291, EC 1.5.1.2). Catalysed by pyrroline-5-carboxylate reductase: proC.
- L-1-Pyrroline-3-hydroxy-5-carboxylate => Hydroxyproline. Hydroxyproline + NADP+ <=> L-1-Pyrroline-3-hydroxy-5-carboxylate + NADPH + H+ (R03293, EC 1.5.1.2). Catalysed by pyrroline-5-carboxylate reductase: proC.
- L-4-Hydroxyglutamate semialdehyde => L-erythro-4-Hydroxyglutamate. L-erythro-4-Hydroxyglutamate + NADH + H+ <=> L-4-Hydroxyglutamate semialdehyde + NAD+ + H2O (R05051, EC 1.2.1.88). Catalysed by 1-pyrroline-5-carboxylate dehydrogenase: pruA.
- L-erythro-4-Hydroxyglutamate => (4R)-4-Hydroxy-2-oxoglutarate. L-erythro-4-Hydroxyglutamate + 2-Oxoglutarate <=> (4R)-4-Hydroxy-2-oxoglutarate + L-Glutamate (R05052, EC 2.6.1.1). Catalysed by aspartate aminotransferase: QCQ61_07960.
- L-1-Pyrroline-3-hydroxy-5-carboxylate => L-erythro-4-Hydroxyglutamate. L-1-Pyrroline-3-hydroxy-5-carboxylate + NAD+ + 2 H2O <=> L-erythro-4-Hydroxyglutamate + NADH + H+ (R04444, EC 1.2.1.88). Catalysed by 1-pyrroline-5-carboxylate dehydrogenase: pruA.
- L-1-Pyrroline-3-hydroxy-5-carboxylate => L-erythro-4-Hydroxyglutamate. L-1-Pyrroline-3-hydroxy-5-carboxylate + NADP+ + 2 H2O <=> L-erythro-4-Hydroxyglutamate + NADPH + H+ (R04445, EC 1.2.1.88). Catalysed by 1-pyrroline-5-carboxylate dehydrogenase: pruA.

## Modules complete in this genome
- Proline biosynthesis, glutamate => proline (M00015)
- Proline metabolism (M00972)
